L-leucine biosynthesis in Anaerocolumna aminovalerica

Class: Amino-acid biosynthesis. Proteins placed by automatic annotation (unreviewed entries).

Sub-pathway: L-leucine from 3-methyl-2-oxobutanoate
Step 1 of 4: 2-isopropylmalate synthase (EC 2.3.3.13). Genes: leuA (SAMN04489757_10715, A0A1I5DVU9)
  3-methyl-2-oxobutanoate + acetyl-CoA + H2O = (2S)-2-isopropylmalate + CoA + H(+) [RHEA:21524]
Step 2 of 4: 3-isopropylmalate dehydratase (EC 4.2.1.33). Genes: leuC (SAMN04489757_11199, A0A1I5EZU7), leuD (SAMN04489757_11198, A0A1I5F000)
  (2R,3S)-3-isopropylmalate = (2S)-2-isopropylmalate [RHEA:32287]
Step 3 of 4: 3-isopropylmalate dehydrogenase (EC 1.1.1.85). Genes: leuB (SAMN04489757_111100, A0A1I5EZW6)
  (2R,3S)-3-isopropylmalate + NAD(+) = 4-methyl-2-oxopentanoate + CO2 + NADH [RHEA:32271]
Step 4 of 4: branched-chain-amino-acid transaminase (EC 2.6.1.42). Genes: SAMN04489757_11017 (A0A1I5EM55)
  L-isoleucine + 2-oxoglutarate = (S)-3-methyl-2-oxopentanoate + L-glutamate [RHEA:24801]
  L-leucine + 2-oxoglutarate = 4-methyl-2-oxopentanoate + L-glutamate [RHEA:18321]
  L-valine + 2-oxoglutarate = 3-methyl-2-oxobutanoate + L-glutamate [RHEA:24813]
